A KEGG organism pathway
Organism: Ailuropoda melanoleuca (giant panda) (Eukaryotes > Animals > Mammals > Carnivora)
Derived from the reference map by orthology, which does not show that the pathway is active here.

## Interactions and regulation (reference wiring, genes placed by orthology)
- Key: -> activation, -| inhibition, => induced expression, =| repressed expression, --- binding, -+- dissociation, ..> indirect effect, -/- lost interaction, ... state change.
- PTPN1 group (PTPN1, PTPN11, PTPRF, 100471152 [PTPN11]) -| INSR
- PTPN1 group -| IRS1 (dephosphorylation)
- INSR -> IRS1 (phosphorylation)
- IRS1 -> PIK3CB group (PIK3CB, PIK3CA, PIK3CD, PIK3R3, PIK3R2, PIK3R1)
- PIK3CB group -> PRKCZ
- INS -> RPS6KA1 group (RPS6KA1, RPS6KA3, RPS6KA6, RPS6KA2) (indirect effect)
- INS -> INSR
- RPS6KA1 group -> PPP1CA group (PPP1CA, PPP1CB, PPP1CC, PPP1R3D, PPP1R3A, PPP1R3B, PPP1R3C, PPP1R3E) (phosphorylation)
- PPP1CA group -> GYS2/GYS1 (dephosphorylation)
- GYS2/GYS1 -> Starch
- PRKCB -| INSR (phosphorylation)
- MTOR -> RPS6KB2/RPS6KB1 (phosphorylation)
- RPS6KB2/RPS6KB1 -| IRS1 (phosphorylation)
- GSK3B -| GYS2/GYS1 (phosphorylation)
- TRIB3 -| AKT1/AKT2/AKT3
- PRKAA1 group (PRKAA1, PRKAA2, PRKAB1, PRKAB2, PRKAG3, PRKAG1, PRKAG2) -| ACACB (phosphorylation)
- Malonyl-CoA -| CPT1B
- N-Acylsphingosine -> PRKCQ group (PRKCQ, PRKCB, PRKCE, PRKCD); PTPA
- PRKCQ group -| IRS1 (phosphorylation)
- PTPA -| AKT1/AKT2/AKT3 (dephosphorylation)
- INS -> NR1H3/NR1H2; SREBF1 (indirect effect)
- INSR -> IRS2 (phosphorylation)
- IRS1 -> PIK3CB group
- IRS2 -> PIK3CB group
- NR1H3/NR1H2 -> SREBF1 (indirect effect)
- SREBF1 => ACACB
- PPP1CA group -| PYGB/PYGM/PYGL (dephosphorylation, indirect effect)
- PYGB/PYGM/PYGL -> D-Glucose (indirect effect)
- D-Fructose ..> PPARGC1B
- D-Fructose -> MLXIPL/MLX/MLXIP (indirect effect)
- PPARGC1B -> SREBF1; MLXIPL/MLX/MLXIP
- MLXIPL/MLX/MLXIP => ACACB
- D-Glucose ..> PTPA
- PTPA -> MLXIPL/MLX/MLXIP (dephosphorylation)
- PPARGC1A -> PPARA
- PPARA -> TRIB3
- FOXO1 => PCK2/PCK1; G6PC2/G6PC1/G6PC3
- G6PC2/G6PC1/G6PC3 -> D-Glucose (indirect effect)
- PCK2/PCK1 -> D-Glucose (indirect effect)
- Malonyl-CoA -| CPT1B/CPT1A
- Diacylglycerol -> PRKCE; IKBKB
- PRKCE -> MAPK9/MAPK10/MAPK8
- PRKCE -| INSR (phosphorylation)
- MAPK9/MAPK10/MAPK8 -| IRS2 (phosphorylation)
- INSR -> OGT (phosphorylation)
- IRS1 -> PIK3CB group (phosphorylation)
- PIK3CB group -> Phosphatidylinositol-3,4,5-trisphosphate
- Phosphatidylinositol-3,4,5-trisphosphate -> PDPK1
- PDPK1 -> AKT1/AKT2/AKT3 (phosphorylation)
- AKT1/AKT2/AKT3 -> NOS3 (phosphorylation)
- AKT1/AKT2/AKT3 -| GSK3B; FOXO1 (phosphorylation)
- NOS3 -> Nitric oxide
- GYS2/GYS1 glycosylates OGT
- GYS2/GYS1 -> (Gal)3 (GlcNAc)4 (Man)3
- OGT -| IRS1; PIK3CB group; PDPK1; AKT1/AKT2/AKT3 (glycosylation)
- OGT glycosylates NOS3, GSK3B, NR1H3/NR1H2 and MLXIPL/MLX/MLXIP
- PTEN -| Phosphatidylinositol-3,4,5-trisphosphate (dephosphorylation)
- OGA -| OGT (indirect effect)
- IL6/117803984 [IL6] -> STAT3 (indirect effect)
- STAT3 => SOCS3
- SOCS3 -| IRS1 (indirect effect)
- Nitric oxide -| IRS1
- TNF -> TNFRSF1A
- TNFRSF1A -> MAPK9/MAPK10/MAPK8; IKBKB (indirect effect)
- IKBKB phosphorylates NFKBIA
- IKBKB -| IRS1 (phosphorylation)
- NFKBIA -+- NFKB1/RELA
- NFKB1/RELA -> NOS3 (indirect effect)
- NFKB1/RELA => IL6/117803984 [IL6]; TNF
- NOS3 -> Nitric oxide (indirect effect)
- MAPK9/MAPK10/MAPK8 -| IRS1 (phosphorylation)
- SOCS3 ..> SREBF1
- SOCS3 -| IRS1; IRS2
- SREBF1 -| IRS2 (indirect effect)
- IKBKB -| IRS2 (phosphorylation)
- OGT glycosylates CRTC2 and FOXO1
- CRTC2 -> CREB1 group (CREB1, CREB3L3, CREB3L1, CREB3, CREB3L2, CREB3L4, CREB5)
- CREB1 group -> PPARGC1A (indirect effect)
- PPARGC1A -> OGT

## Genes
- PRKAB1 (100463656): 5'-AMP-activated protein kinase subunit beta-1 [K07199]
- PIK3CB (100463775): phosphatidylinositol-4,5-bisphosphate 3-kinase, catalytic subunit beta [K00922; EC 2.7.1.153]
- CD36 (100463982): platelet glycoprotein 4-like [K06259]
- RPS6KA1 (100464040): ribosomal protein S6 kinase, 90kDa, polypeptide 1 [K04373; EC 2.7.11.1]
- PPP1CA (100464499): serine/threonine-protein phosphatase PP1-alpha catalytic subunit-like [K06269; EC 3.1.3.16]
- SLC27A6 (100464569): long-chain fatty acid transport protein 6 [K08749]
- RPS6KB2 (100464998): ribosomal protein S6 kinase, 70kDa, polypeptide 2 [K04688; EC 2.7.11.1]
- CREB3L3 (100465448): cyclic AMP-responsive element-binding protein 3-like protein 3-like [K09048]
- AKT1 (100465793): RAC-alpha serine/threonine-protein kinase-like [K04456; EC 2.7.11.1]
- PYGB (100466701): glycogen phosphorylase [K00688; EC 2.4.1.1]
- NFKBIA (100466997): NF-kappa-B inhibitor alpha-like [K04734]
- PCK2 (100467669): phosphoenolpyruvate carboxykinase 2 (mitochondrial) [K01596; EC 4.1.1.32]
- NFKB1 (100467906): nuclear factor NF-kappa-B p105 subunit [K02580]
- PIK3R3 (100467916): phosphatidylinositol 3-kinase regulatory subunit gamma-like [K02649]
- NR1H2 (100467989): oxysterols receptor LXR-beta [K08535]
- PRKAG3 (100468143): 5'-AMP-activated protein kinase subunit gamma-3 isoform X1 [K07200]
- AKT2 (100468763): v-akt murine thymoma viral oncogene homolog 2 [K04456; EC 2.7.11.1]
- PTPN11 (100468867): protein tyrosine phosphatase, non-receptor type 11 [K07293; EC 3.1.3.48]
- PRKCE (100468967): protein kinase C, epsilon [K06068, K18050; EC 2.7.11.13, 2.7.11.13]
- PTEN (100469483): phosphatidylinositol-3 [K01110; EC 3.1.3.16, 3.1.3.48, 3.1.3.67]
- STAT3 (100469938): signal transducer and activator of transcription 3 (acute-phase response factor) [K04692]
- GFPT1 (100469996): glutamine--fructose-6-phosphate aminotransferase [isomerizing] 1 isoform X1 [K00820; EC 2.6.1.16]
- PRKAA1 (100470115): protein kinase, AMP-activated, alpha 1 catalytic subunit [K07198; EC 2.7.11.31]
- AGT (100470137): angiotensinogen [K09821]
- GYS2 (100470220): glycogen synthase 2 (liver) [K00693; EC 2.4.1.11]
- MLXIPL (100470529): carbohydrate-responsive element-binding protein [K09113]
- RPS6KA3 (100470572): ribosomal protein S6 kinase alpha-3-like [K04373; EC 2.7.11.1]
- PCK1 (100470754): phosphoenolpyruvate carboxykinase [K01596; EC 4.1.1.32]
- CREB3L1 (100470867): cyclic AMP-responsive element-binding protein 3-like protein 1-like [K09048]
- MTOR (100471122): mechanistic target of rapamycin (serine/threonine kinase) [K07203; EC 2.7.11.1]
- TRIB3 (100471137): tribbles homolog 3 isoform X1 [K19518]
- 100471152: LOW QUALITY PROTEIN: tyrosine-protein phosphatase non-receptor type 11-like [K07293; EC 3.1.3.48]
- FOXO1 (100471182): LOW QUALITY PROTEIN: forkhead box protein O1 [K07201]
- PPARGC1A (100471439): peroxisome proliferator-activated receptor gamma coactivator 1-alpha [K07202]
- MLX (100471449): max-like protein X isoform X4 [K09113]
- PPP1CB (100471456): serine/threonine-protein phosphatase PP1-beta catalytic subunit-like [K06269; EC 3.1.3.16]
- TNF (100471563): tumor necrosis factor-like [K03156]
- IKBKB (100471679): inhibitor of kappa light polypeptide gene enhancer in B-cells, kinase beta [K07209; EC 2.7.11.10]
- OGA (100472078): protein O-GlcNAcase isoform X1 [K15719; EC 3.2.1.169, 2.3.1.48]
- CREB3 (100472104): cyclic AMP-responsive element-binding protein 3-like [K09048]
- PPP1R3D (100472164): protein phosphatase 1 regulatory subunit 3D [K07189]
- CRTC2 (100472270): CREB regulated transcription coactivator 2 [K16333]
- SLC27A3 (100472517): solute carrier family 27 member 3 isoform X1 [K08772; EC 6.2.1.-]
- PYGM (100472664): phosphorylase, glycogen, muscle [K00688; EC 2.4.1.1]
- PTPA (100473165): serine/threonine-protein phosphatase 2A activator isoform X1 [K17605]
- SLC2A4 (100473294): solute carrier family 2, facilitated glucose transporter member 4 isoform X1 [K07191]
- PDPK1 (100473305): 3-phosphoinositide-dependent protein kinase 1-like [K06276; EC 2.7.11.1]
- PTPRF (100473464): protein tyrosine phosphatase, receptor type, F [K05695; EC 3.1.3.48]
- INSR (100473956): insulin receptor [K04527; EC 2.7.10.1]
- CREB5 (100474261): cyclic AMP-responsive element-binding protein 5-like [K09047]
- NR1H3 (100474551): oxysterols receptor LXR-alpha isoform X1 [K08536]
- ACACB (100474644): acetyl-CoA carboxylase 2-like [K01946; EC 6.4.1.2, 6.3.4.14, 2.1.3.15]
- PPARA (100474723): peroxisome proliferator-activated receptor alpha isoform X2 [K07294]
- PRKAG1 (100474747): 5'-AMP-activated protein kinase subunit gamma-1 isoform X1 [K07200]
- RPS6KA6 (100474764): ribosomal protein S6 kinase, 90kDa, polypeptide 6 [K04373; EC 2.7.11.1]
- OGT (100475282): O-linked N-acetylglucosamine (GlcNAc) transferase [K09667; EC 2.4.1.255]
- PIK3R2 (100475291): phosphatidylinositol 3-kinase regulatory subunit beta-like [K02649]
- PYGL (100475413): glycogen phosphorylase [K00688; EC 2.4.1.1]
- SOCS3 (100475555): suppressor of cytokine signaling 3-like [K04696]
- SLC27A1 (100475614): long-chain fatty acid transport protein 1 [K08745; EC 6.2.1.-]
- PRKAB2 (100475764): 5'-AMP-activated protein kinase subunit beta-2 isoform X2 [K07199]
- G6PC2 (100475867): glucose-6-phosphatase 2-like [K01084; EC 3.1.3.9]
- SLC2A2 (100475889): solute carrier family 2 (facilitated glucose transporter), member 2 [K07593]
- PPP1CC (100476029): serine/threonine-protein phosphatase PP1-gamma catalytic subunit-like [K06269; EC 3.1.3.16]
- SREBF1 (100476071): sterol regulatory element-binding protein 1 [K07197]
- CPT1B (100476203): carnitine palmitoyltransferase 1B (muscle) [K08765, K19523; EC 2.3.1.21, 2.3.1.21]
- GYS1 (100476206): glycogen [starch] synthase [K00693; EC 2.4.1.11]
- PPARGC1B (100476461): peroxisome proliferator-activated receptor gamma coactivator 1-beta isoform X2 [K17962]
- SLC2A1 (100476930): solute carrier family 2 (facilitated glucose transporter), member 1 [K07299]
- IL6 (100477151): interleukin 6 (interferon, beta 2) [K05405]
- MAPK9 (100477600): mitogen-activated protein kinase 9 [K04440; EC 2.7.11.24]
- IRS1 (100477645): insulin receptor substrate 1 [K16172]
- IRS2 (100477685): LOW QUALITY PROTEIN: insulin receptor substrate 2 [K07187]
- CREB1 (100477711): cyclic AMP-responsive element-binding protein 1-like [K05870]
- PRKCZ (100477838): protein kinase C zeta type-like [K18952; EC 2.7.11.13]
- MAPK10 (100477951): mitogen-activated protein kinase 10 [K04440; EC 2.7.11.24]
- PRKCB (100478007): protein kinase C beta type-like [K19662; EC 2.7.11.13]
- GFPT2 (100478011): glucosamine--fructose-6-phosphate aminotransferase [isomerizing] 2-like [K00820; EC 2.6.1.16]
- SLC27A5 (100478693): solute carrier family 27 (fatty acid transporter), member 5 [K08748; EC 6.2.1.7]
- GSK3B (100479224): glycogen synthase kinase 3 beta [K03083; EC 2.7.11.26]
- PIK3CA (100479294): phosphatidylinositol-4 [K00922; EC 2.7.1.153]
- TBC1D4 (100479445): TBC1 domain family member 4 isoform X5 [K17902]
- MLXIP (100479545): MLX-interacting protein [K09113]
- PIK3CD (100479580): phosphatidylinositol-4 [K00922; EC 2.7.1.153]
- TNFRSF1A (100479926): tumor necrosis factor receptor superfamily member 1A-like [K03158]
- RELA (100480158): transcription factor p65-like [K04735]
- PRKAG2 (100480315): 5'-AMP-activated protein kinase subunit gamma-2 isoform X1 [K07200]
- AKT3 (100480414): v-akt murine thymoma viral oncogene homolog 3 (protein kinase B, gamma) [K04456; EC 2.7.11.1]
- G6PC1 (100480642): glucose-6-phosphatase-like [K01084; EC 3.1.3.9]
- PPP1R3A (100481006): protein phosphatase 1 regulatory subunit 3A [K07189]
- PRKAA2 (100481376): 5'-AMP-activated protein kinase catalytic subunit alpha-2-like [K07198; EC 2.7.11.31]
- PPP1R3B (100481384): protein phosphatase 1 regulatory subunit 3B isoform X2 [K07189]
- PTPN1 (100481720): protein tyrosine phosphatase, non-receptor type 1 [K05696; EC 3.1.3.48]
- PRKCD (100481918): protein kinase C delta type-like [K06068; EC 2.7.11.13]
- G6PC3 (100482095): glucose-6-phosphatase 3-like [K01084; EC 3.1.3.9]
- SLC27A4 (100482159): long-chain fatty acid transport protein 4 [K08745; EC 6.2.1.-]
- MAPK8 (100482196): mitogen-activated protein kinase 8 [K04440; EC 2.7.11.24]
- CPT1A (100482719): carnitine O-palmitoyltransferase 1 [K08765; EC 2.3.1.21]
- PPP1R3C (100482992): protein phosphatase 1 regulatory subunit 3C [K07189]
- SLC27A2 (100483185): solute carrier family 27 (fatty acid transporter), member 2 [K08746; EC 6.2.1.-, 6.2.1.3]
- INS (100483432): insulin-like [K04526]
- CREB3L2 (100483482): cAMP responsive element binding protein 3-like 2 [K09048]
- PIK3R1 (100483828): phosphatidylinositol 3-kinase regulatory subunit alpha-like [K02649]
- RPS6KA2 (100483843): ribosomal protein S6 kinase alpha-2-like [K04373; EC 2.7.11.1]
- NOS3 (100483990): nitric oxide synthase [K13242; EC 1.14.13.39]
- CREB3L4 (100484531): cyclic AMP-responsive element-binding protein 3-like protein 4-like [K09048]
- PRKCQ (100484647): protein kinase C, theta [K06068, K18052; EC 2.7.11.13, 2.7.11.13]
- RPS6KB1 (100484786): ribosomal protein S6 kinase, 70kDa, polypeptide 1 [K04688; EC 2.7.11.1]
- PPP1R3E (105240599): protein phosphatase 1 regulatory subunit 3E [K07189]
- 117803984: interleukin 6 [K05405]

## Compounds on the reference map, across all species
Pyruvate; Acetyl-CoA; D-Glucose; UDP-N-acetyl-alpha-D-glucosamine; Malonyl-CoA; D-Fructose 6-phosphate; D-Glucose 6-phosphate; D-Fructose; Fatty acid; Diacylglycerol; N-Acylsphingosine; D-Glucosamine 6-phosphate; Starch; Triacylglycerol; Nitric oxide; O-Acetylcarnitine; Long-chain acyl-CoA; Phosphatidylinositol-3,4,5-trisphosphate; alpha-D-Glucosamine 1-phosphate; (Gal)3 (GlcNAc)4 (Man)3

Name of this pathway: Insulin resistance - Ailuropoda melanoleuca (giant panda)
KEGG pathway aml04931
Class: Human Diseases > Endocrine and metabolic disease

Insulin resistance is a condition where cells become resistant to the effects of insulin. It is often found in people with health disorders, including obesity, type 2 diabetes mellitus, non-alcoholic fatty liver disease, and cardiovascular diseases. In this diagram multiple mechanisms underlying insulin resistance are shown: (a) increased phosphorylation of IRS (insulin receptor substrate) protein through serine/threonine kinases, such as JNK1 and IKKB, and protein kinase C, (b) increased IRS-1 proteasome degradation via mTOR signaling pathway, (c) decreased activation of signaling molecules including PI3K and AKT, (d) increase in activity of phosphatases including PTPs, PTEN, and PP2A. Regulatory actions such as oxidative stress, mitochondrial dysfunction, accumulation of intracellular lipid derivatives (diacylglycrol and ceramides), and inflammation (via IL-6 and TNFA) contribute to these mechanisms. Consequently, insulin resistance causes reduced GLUT4 translocation, resulting in glucose takeup and glycogen synthesis in skeletal muscle as well as increased hepatic gluconeogenesis and decreased glycogen synthesis in liver. At the bottom of the diagram, interplay between O-GlcNAcylation and serine/threonine phosphorylation is shown. Studies suggested that elevated O-GlcNAc level was correlated to high glucose-induced insulin resistance. Donor UDP-GlcNAc is induced through hexosamine biosynthesis pathway and added to proteins by O-GlcNAc transferase. Elevation of O-GlcNAc modification alters phosphorylation and function of key insulin signaling proteins including IRS-1, PI3K, PDK1, Akt and other transcription factor and cofactors, resulting in the attenuation of insulin signaling cascade.

## Related pathways
- Glycolysis / Gluconeogenesis; Fatty acid biosynthesis; Other types of O-glycan biosynthesis; Amino sugar and nucleotide sugar metabolism; mTOR signaling pathway; PI3K-Akt signaling pathway; TNF signaling pathway; Insulin signaling pathway
